Histidine metabolism in Salipaludibacillus agaradhaerens DSM 8721
Subsystem of EMBL GEMs Salipaludibacillus agaradhaerens DSM 8721, a genome-scale metabolic model of Salipaludibacillus agaradhaerens DSM 8721. It holds 6 reactions and 8 genes.
The model file names no subsystems; reactions are grouped by the subsystem or pathway that their identifiers have in BiGG, VMH, KEGG or MetaCyc, so a group may be only a fragment of its pathway.

1. Histidinol-phosphatase (HISTP), EC 3.1.3.15
   H2O + L-Histidinol phosphate => L-Histidinol + Phosphate  (cytosol)
   Genes: WP_078577944.1 or WP_095995618.1

2. Histidinol dehydrogenase (HISTD), EC 1.1.1.23
   H2O + L-Histidinol + 2 NAD+ => 3 H+ + L-Histidine + 2 NADH  (cytosol)
   Genes: WP_078579179.1

3. 1-(5-phosphoribosyl)-5-[(5-phosphoribosylamino)methylideneamino)imidazole-4-carboxamide isomerase (PRMICI), EC 5.3.1.16
   1-(5-Phosphoribosyl)-5-[(5-phosphoribosylamino)methylideneamino]imidazole-4-carboxamide <=> 5-[(5-phospho-1-deoxyribulos-1-ylamino)methylideneamino]-1-(5-phosphoribosyl)imidazole-4-carboxamide  (cytosol)
   Genes: WP_078579182.1

4. Phosphoribosylpyrophosphate synthetase (PRPPS), EC 2.7.6.1
   ATP + Alpha-D-Ribose 5-phosphate <=> AMP + H+ + 5-Phospho-alpha-D-ribose 1-diphosphate  (cytosol)
   Genes: WP_078576627.1 or WP_078578584.1

5. ATP phosphoribosyltransferase (ATPPRT), EC 2.4.2.17
   ATP + 5-Phospho-alpha-D-ribose 1-diphosphate => Diphosphate + 1-(5-Phosphoribosyl)-ATP  (cytosol)
   Genes: WP_078579178.1

6. Phosphoribosyl-ATP pyrophosphatase (PRATPP), EC 3.6.1.31
   H2O + 1-(5-Phosphoribosyl)-ATP => H+ + Diphosphate + 1-(5-Phosphoribosyl)-AMP  (cytosol)
   Genes: WP_078579184.1